Citric Acid Cycle in Halodesulfovibrio marinisediminis DSM 17456
Subsystem of EMBL GEMs Halodesulfovibrio marinisediminis DSM 17456, a genome-scale metabolic model of Halodesulfovibrio marinisediminis DSM 17456. It holds 8 reactions and 9 genes.
The model file names no subsystems; reactions are grouped by the subsystem or pathway that their identifiers have in BiGG, VMH, KEGG or MetaCyc, so a group may be only a fragment of its pathway.

reaction | equation | compartment | EC | gene rule | PMID
CS: Citrate synthase | Acetyl-CoA + H2O + Oxaloacetate → Citrate + CoA + H+ | cytosol | 2.3.3.3 | WP_074216059.1 | -
ACONT: Aconitase | Citrate ⇌ Isocitrate | cytosol | 4.2.1.3 | WP_074217745.1 | -
ACONTb: Aconitase (half-reaction B, Isocitrate hydro-lyase) | Cis-Aconitate + H2O ⇌ Isocitrate | cytosol | 4.2.1.3 | WP_074217745.1 | -
ICDHyr: Isocitrate dehydrogenase (NADP) | Isocitrate + NADP+ ⇌ 2-Oxoglutarate + CO2 + NADPH | cytosol | 1.1.1.42 | WP_074215920.1 | -
OOR2: Ferredoxin oxidoreductase | 2-Oxoglutarate + CoA + Ferredoxin (oxidized form 4:2) → CO2 + H+ + Succinyl-CoA + Ferredoxin (reduced form 4:2) | cytosol | - | WP_074217949.1 and WP_074217950.1 | -
ACONTa: Aconitase (half-reaction A, Citrate hydro-lyase) | Citrate ⇌ Cis-Aconitate + H2O | cytosol | 4.2.1.3 | WP_074217745.1 | -
FUM: Fumarase | Fumarate + H2O ⇌ L-Malate | cytosol | 4.2.1.2 | WP_074216484.1 or (WP_074217845.1 and WP_074217846.1) | -
SUCD1: Succinate dehydrogenase | FADH2 + Fumarate → FAD + Succinate | cytosol | 1.3.5.1 | WP_074217542.1 | -

Genes: WP_074217745.1, WP_074216059.1, WP_074216484.1, WP_074217845.1, WP_074217846.1, WP_074215920.1, WP_074217949.1, WP_074217950.1, WP_074217542.1